# Chromatin organisation > post-translational histone modification > histone deacetylation > HD1 histone deacetylase family > class-I histone deacetylase activities

Organism: Malus domestica
Source: MapMan bin assignment (PLAZA 5.0)

Chromatin organisation > post-translational histone modification > histone deacetylation > HD1 histone deacetylase family > class-I histone deacetylase activities > HDA9-PWR deacetylation complex (7):
MD01G1110800, MD02G1179800, MD07G1176800, MD11G1159400, MD12G1111500, MD15G1075300, MD15G1290400

Chromatin organisation > post-translational histone modification > histone deacetylation > HD1 histone deacetylase family > class-I histone deacetylase activities > SNL-HDA19 histone deacetylase complex (15):
- MD02G1197700
- MD04G1070900
- MD00G1131900
- MD13G1084700
- MD15G1032300
- MD06G1167500
- MD17G1042600
- MD14G1108300
- MD16G1083700
- MD14G1173000
- MD15G1140800
- MD06G1087400
- MD09G1041300
- MD05G1146000
- MD10G1145400

Chromatin organisation > post-translational histone modification > histone deacetylation > HD1 histone deacetylase family > class-I histone deacetylase activities > histone deacetylase (HDA8) (9):
MD03G1137300, MD03G1154900, MD05G1146000, MD05G1147700, MD05G1149000, MD06G1167500, MD10G1145400, MD11G1159400, MD14G1173000

Identifier: 12.3.2.1.1
Parent bin: Chromatin organisation > post-translational histone modification > histone deacetylation > HD1 histone deacetylase family
Child terms with annotated genes: Chromatin organisation > post-translational histone modification > histone deacetylation > HD1 histone deacetylase family > class-I histone deacetylase activities > HDA9-PWR deacetylation complex (7); Chromatin organisation > post-translational histone modification > histone deacetylation > HD1 histone deacetylase family > class-I histone deacetylase activities > SNL-HDA19 histone deacetylase complex (15); Chromatin organisation > post-translational histone modification > histone deacetylation > HD1 histone deacetylase family > class-I histone deacetylase activities > histone deacetylase (HDA8) (9)
